Reactions without an EC number in the metabolic network seed_Opt71421_1 of Haemophilus influenzae (strain ATCC 51907 / DSM 11121 / KW20 / Rd)

- H(+) (translocated) <=> H(+) [extracellular region]
- H(+) (translocated) <=> H(+) [cytoplasm]
- heptosyltransferase III (LPS core synthesis) (rxn08712): ADP-L-glycero-beta-D-manno-heptose + phospho-heptosyl-heptosyl-Kdo2-lipidA <=> ADP + H(+) + inner core oligosaccharide-lipid A [cytoplasm]
- thiazole phosphate synthesis (rxn09310): ATP + L-tyrosine + 1-deoxy-D-xylulose 5-phosphate + L-cysteine => 4-hydroxybenzyl alcohol + L-alanine + diphosphate + AMP + CO2 + H(+) + 4-methyl-5-(2-phosphooxyethyl)-thiazole + H2O [cytoplasm]. Genes: peg.1234
- R06063 (rxn04132): (S)-5-hydroxyisourate + H2O => (R)-allantoin + CO2 [cytoplasm]
- R06605 (rxn04457): (S)-2-oxo-4-hydroxy-4-carboxy-5-ureidoimidazoline + H(+) => (R)-allantoin + CO2 [cytoplasm]
- R06064 (rxn04133): (S)-5-hydroxyisourate + H2O => CO2 + allantoin [cytoplasm]
- NCAIR synthetase and NCAIR mutase (rxn05229): hydrogencarbonate + 5-amino-1-(5-phospho-beta-D-ribosyl)imidazole + ATP => ADP + H(+) + 5-amino-1-(5-phospho-D-ribosyl)imidazole-4-carboxylate + phosphate [cytoplasm]. Genes: peg.1531 and peg.1532
- 1,4-alpha-glucan-branching enzyme (rxn05740): alpha-D-glucose 1-phosphate + glycogen(n-1) <=> Glycogen + phosphate [cytoplasm]. Genes: peg.1297
- rhamnosyltransferase I (LPS core biosynthesis) (rxn09225): inner core oligosaccharide-lipid A with Kdo(III) (E. coli) + dTDP-beta-L-rhamnose <=> dTDP + inner core oligosaccharide lipid A [cytoplasm]
- fatty-acid--CoA ligase (octadecenoate) (rxn09448): CoA + ATP + octadecenoate => (9Z)-octadecenoyl-CoA + diphosphate + AMP [cytoplasm]. Genes: peg.2 or peg.364
- fatty-acid--CoA ligase (hexadecenoate), peroxisomal (rxn09450): CoA + ATP + hexadecenoate => diphosphate + AMP + hexadecenoyl-CoA [cytoplasm]. Genes: peg.2 or peg.364
- methionyl aminopeptidase (rxn12634): glycine + L-glutamate <=> Gly glu L + H2O [cytoplasm]. Genes: peg.1530 or peg.645 or peg.1618 or peg.1634
- methionyl aminopeptidase (rxn12636): L-alanine + L-methionine <=> Met L ala L + H2O [cytoplasm]. Genes: peg.1530 or peg.645 or peg.1618 or peg.1634
- methionyl aminopeptidase (rxn12638): Gly pro L + H2O => L-proline + glycine [cytoplasm]. Genes: peg.1530 or peg.645 or peg.1618 or peg.1634
- methionyl aminopeptidase (rxn12640): L-alanine + L-glutamate <=> Ala L glu L + H2O [cytoplasm]. Genes: peg.1530 or peg.645 or peg.1618 or peg.1634
- methionyl aminopeptidase (rxn12644): L-alanine + L-threonine <=> Ala L Thr L + H2O [cytoplasm]. Genes: peg.1530 or peg.645 or peg.1618 or peg.1634
- methionyl aminopeptidase (rxn12645): L-asparagine + glycine <=> Gly asn L + H2O [cytoplasm]. Genes: peg.1530 or peg.645 or peg.1618 or peg.1634
- LPS heptose kinase II (LPS core synthesis) (rxn08709): ADP + H(+) + phospho-heptosyl-phospho-heptosyl-heptosyl-Kdo2-lipidA <=> ATP + inner core oligosaccharide-lipid A [cytoplasm]
- DNA synthesis (rxn05294): 3102.3 diphosphate + 1000 DNA <=> 884 dATP + 669.2 dGTP + 668.4 dCTP + 880.7 dTTP [cytoplasm]. Genes: (peg.1057 and peg.1135 and peg.1172 and peg.1175 and peg.1209 and peg.1301 and peg.1455 and peg.318 and peg.429 and peg.503 and peg.537 and peg.708 and peg.889) or (peg.1057 and peg.1135 and peg.1172 and peg.1209 and peg.1301 and peg.1455 and peg.318 and peg.429 and peg.503 and peg.537 and peg.708 and peg.889)
- mRNA synthesis (rxn05295): 633.1 UTP + 949.6 GTP + 585.3 CTP + 770.6 ATP <=> 2938.6 diphosphate + 1000 mRNA [cytoplasm]. Genes: peg.1223 and peg.13 and peg.1522 and peg.163 and peg.192 and peg.486 and peg.504 and peg.771 and peg.964
- Protein synthesis (B. subtilis) (rxn05296): 505.1 L-alanine + 154.6 L-histidine + 280.1 L-asparagine + 304.1 L-proline + 611.4 L-lysine + 655.5 L-leucine + 280.1 L-aspartate + 510.7 L-isoleucine + 102.8 L-tryptophan + 580.7 L-valine + 209.7 L-tyrosine + 352.6 L-threonine + 772.3 glycine + 492.8 L-glutamine + 409.1 L-serine + 107.3 L-cysteine + 214.5 L-methionine + 365.3 L-arginine + 492.8 L-glutamate + 332.9 L-phenylalanine <=> 1000 Protein [cytoplasm]. Genes: (peg.107 and peg.1158 and peg.1218 and peg.1249 and peg.1250 and peg.1257 and peg.1258 and peg.1266 and peg.1303 and peg.1328 and peg.1376 and peg.1377 and peg.1399 and peg.149 and peg.1503 and peg.1526 and peg.1661 and peg.191 and peg.194 and peg.259 and peg.343 and peg.379 and peg.487 and peg.502 and peg.516 and peg.518 and peg.551 and peg.552 and peg.607 and peg.610 and peg.698 and peg.726 and peg.744 and peg.745 and peg.746 and peg.747 and peg.748 and peg.749 and peg.750 and peg.751 and peg.752 and peg.753 and peg.754 and peg.756 and peg.757 and peg.758 and peg.759 and peg.760 and peg.761 and peg.762 and peg.763 and peg.764 and peg.765 and peg.767 and peg.768 and peg.769 and peg.77 and peg.770 and peg.772 and peg.782 and peg.846 and peg.847 and peg.879 and peg.887 and peg.890 and peg.893 and peg.917 and peg.918 and peg.931 and peg.963) or (peg.107 and peg.1158 and peg.1218 and peg.1249 and peg.1250 and peg.1257 and peg.1258 and peg.1303 and peg.1328 and peg.1376 and peg.1377 and peg.1399 and peg.149 and peg.1503 and peg.1526 and peg.1661 and peg.191 and peg.194 and peg.259 and peg.343 and peg.379 and peg.487 and peg.502 and peg.516 and peg.518 and peg.551 and peg.552 and peg.607 and peg.610 and peg.698 and peg.726 and peg.744 and peg.745 and peg.746 and peg.747 and peg.748 and peg.749 and peg.750 and peg.751 and peg.752 and peg.753 and peg.754 and peg.756 and peg.757 and peg.758 and peg.759 and peg.760 and peg.761 and peg.762 and peg.763 and peg.764 and peg.765 and peg.767 and peg.768 and peg.769 and peg.77 and peg.770 and peg.772 and peg.782 and peg.846 and peg.847 and peg.879 and peg.887 and peg.890 and peg.893 and peg.917 and peg.918 and peg.931 and peg.963)
- glucosyltransferase I (LPS core synthesis) (rxn08618): UDP + galactosyl-inner core polysaccharide-lipid A <=> UDP-alpha-D-glucose + inner core oligosaccharide lipid A [cytoplasm]
- Peptidoglycan subunit synthesis (rxn10199): di-trans,octa-cis-undecaprenyl diphosphate + Peptidoglycan polymer (n subunits) <=> di-trans,octa-cis-undecaprenyl diphospho-[N-acetyl-alpha-D-glucosaminyl-(1->4)]-N-acetyl-alpha-D-muramoyl-L-alanyl-D-glutamyl-meso-2,6-diaminopimeloyl-D-alanyl-D-alanine + Peptidoglycan polymer (n-1 subunits) [cytoplasm]. Genes: peg.1637
- heptosyltransferase IV (LPS core synthesis) (rxn08713): ADP-L-glycero-beta-D-manno-heptose + glucosyl-glucosyl-galactosyl-glucosyl-inner core oligosaccharide lipid A + 3 H(+) <=> ADP + Core oligosaccharide lipid A [cytoplasm]
- 3-deoxy-D-manno-octulosonic acid transferase III (LPS core biosynthesis) (rxn08954): CMP + inner core oligosaccharide-lipid A with Kdo(III) (E. coli) + H(+) <=> CMP-3-deoxy-beta-D-manno-octulosonate + phospho-heptosyl-phospho-heptosyl-heptosyl-Kdo2-lipidA [cytoplasm]
- succinate dehyrdogenase (rxn10126): FADH2 + ubiquinone-8 + 2 H(+) => FAD + ubiquinol-8 [cytoplasm]. Genes: peg.802 and peg.803
- [Acyl-carrier-protein] acetyltransferase (rxn05458): hexadecanoyl-CoA + ACP <=> CoA + palmitoyl-[acyl-carrier protein] [cytoplasm]. Genes: peg.147
- [Acyl-carrier-protein] acetyltransferase (rxn05457): tetradecanoyl-CoA + ACP <=> CoA + myristoyl-[acyl-carrier protein] [cytoplasm]. Genes: peg.147
- galactosyltransferase I (LPS core synthesis) (rxn08583): UDP + galactosyl-glucosyl-inner core oligosaccharide lipid A + H(+) <=> UDP-alpha-D-glucose + galactosyl-inner core polysaccharide-lipid A [cytoplasm]
- glucosyltransferase II (LPS core synthesis) (rxn08619): UDP + glucosyl-galactosyl-glucosyl-inner core oligosaccharide lipid A + H(+) <=> UDP-alpha-D-glucose + galactosyl-glucosyl-inner core oligosaccharide lipid A [cytoplasm]
- glucosyltransferase III (LPS core synthesis) (rxn08620): UDP + glucosyl-glucosyl-galactosyl-glucosyl-inner core oligosaccharide lipid A + H(+) <=> UDP-alpha-D-glucose + glucosyl-galactosyl-glucosyl-inner core oligosaccharide lipid A [cytoplasm]
- R03314 (rxn02374): L-glutamate 5-semialdehyde => (S)-1-pyrroline-5-carboxylate + H(+) + H2O [cytoplasm]
- LPS heptose kinase I (LPS core synthesis) (rxn08708): ADP + H(+) + phospho-heptosyl-heptosyl-Kdo2-lipidA <=> heptosyl-heptosyl-kdo2-lipidA + ATP [cytoplasm]
- 2C-methyl-D-erythritol 2,4 cyclodiphosphate dehydratase (rxn05293): 2-C-methyl-D-erythritol 2,4-cyclic diphosphate + NADH => NAD(+) + (2E)-4-hydroxy-3-methylbut-2-enyl diphosphate + H2O [cytoplasm]. Genes: peg.342
- RXN0-5061.c (rxn08711): ADP-L-glycero-beta-D-manno-heptose + L-alpha-D-Hep-(1->5)-[alpha-Kdo-(2->4)]-alpha-Kdo-(2->6)-lipid A (E. coli) <=> ADP + heptosyl-heptosyl-kdo2-lipidA + H(+) [cytoplasm]. Genes: peg.1062
- S-adenosylmethione:2-demethylmenaquinone methyltransferase (rxn10094): S-adenosyl-L-methionine + 2-demethylmenaquinone-8 => S-adenosyl-L-homocysteine + menaquinone-8 + H(+) [cytoplasm]. Genes: peg.94
- R04175 (rxn02916): 6-amino-2-oxohexanoate => Delta(1)-piperideine-2-carboxylate + H2O [cytoplasm]
- (bio00028): 6.9060773480663e-06 GMP + 6.23441396508728e-06 CDP + 5.66893424036281e-06 GDP + 7.7639751552795e-06 CMP + 4.80769230769231e-06 GTP + 5.20833333333333e-06 CTP + 5.64334085778781e-06 (6S)-5,6,7,8-tetrahydrofolate + 2.77777777777778e-05 putrescine + 1.42045454545455e-05 diphosphate + 3.27225130890052e-06 CoA + 1.68918918918919e-05 spermidine + 6.25e-05 Ca(2+) + 6.265664160401e-06 S-adenosyl-L-methionine + 5.30785562632696e-06 (6R)-10-formyltetrahydrofolate + 5.47045951859956e-06 (6S)-5-methyl-5,6,7,8-tetrahydrofolate + 3.19284802043423e-06 FAD + 6.76406926406926e-05 di-trans,octa-cis-undecaprenyl diphosphate + 3.77643504531722e-06 NAD(+) + 3.37381916329285e-06 NADP(+) + 7.22543352601156e-06 AMP + 40.0000049603175 ATP + 3.49162011173184e-06 menaquinone-8 + 4.46428571428571e-05 Fe(2+) + 4.46428571428571e-05 Fe(3+) + 3.84615384615385e-05 Zn(2+) + 1.01626016260163e-05 pyridoxal 5'-phosphate + 3.56125356125356e-06 2-demethylmenaquinone-8 + 4.54545454545455e-05 Mn(2+) + 5.91016548463357e-06 thiamine diphosphate + 6.64893617021277e-06 riboflavin + 1.49844162071446e-05 Core oligosaccharide lipid A + 8.16993464052288e-06 glutathione + 1.66889185580774e-05 Dianteisoheptadecanoylphosphatidylglycerol + 1.66889185580774e-05 Diisoheptadecanoylphosphatidylglycerol + 2.60416666666667e-05 sulfate + 0.05 mRNA + 0.025 DNA + 0.000104166666666667 Mg(2+) + 1.73852573018081e-05 Dianteisoheptadecanoylphosphatidylethanolamine + 1.73852573018081e-05 Diisoheptadecanoylphosphatidylethanolamine + 3.96825396825397e-05 Cu(2+) + 0.5 Protein + 1.67336010709505e-05 phosphatidylethanolamine dioctadecanoyl + 7.14285714285714e-05 chloride + 1.60875160875161e-05 Phosphatidylglycerol dioctadecanoyl + 7.00280112044818e-06 ACP + 3.15338042381433e-05 Peptidoglycan polymer (n subunits) + 4.23728813559322e-05 Co(2+) + 6.41025641025641e-05 K(+) + 40 H2O => biomass + 39.9999941176471 ADP + 7.00280112044818e-06 Apoprotein [acyl carrier protein] + 3.15338042381433e-05 Peptidoglycan polymer (n-1 subunits) + 39.9999739583333 phosphate [cytoplasm]
